RNA biosynthesis > organelle machinery > RNA polymerase activities > plastid-encoded RNA polymerase (PEP) complex > regulatory co-factor components > component TAC17
Trochodendron aralioides, MapMan bin assignment (PLAZA 5.0)

Identifier: 15.6.1.2.3.7
Parent bin: RNA biosynthesis > organelle machinery > RNA polymerase activities > plastid-encoded RNA polymerase (PEP) complex > regulatory co-factor components

Genes assigned to this bin (4):
- TAR203G0002
- TAR625G0520
- TAR629G2424
- TAR677G0003
